# Selenocompound metabolism - Agromyces endophyticus
KEGG pathway aeg00450
Organism: Agromyces endophyticus (Prokaryotes > Bacteria > Actinomycetota > Agromyces)
Derived from the reference map by orthology, which does not show that the pathway is active here.
Only part of this genome's gene assignments is listed here.
Class: Metabolism > Metabolism of other amino acids

Reactions
* Selenate => Adenylyl selenate. ATP + Selenate <=> Diphosphate + Adenylyl selenate (R04929, EC 2.7.7.4). Catalysed by sulfate adenylyltransferase subunit 2: cysD (MUN74_09575).
